UDP-N-acetyl-alpha-D-glucosamine biosynthesis in Streptosporangium saharense

Class: Nucleotide-sugar biosynthesis. Proteins placed by automatic annotation (unreviewed entries).

Sub-pathway: UDP-N-acetyl-alpha-D-glucosamine from N-acetyl-alpha-D-glucosamine 1-phosphate
Step 1 of 1: UDP-N-acetylglucosamine diphosphorylase (EC 2.7.7.23); glucosamine-1-phosphate N-acetyltransferase (EC 2.3.1.157). Genes: glmU (FHS44_004931, A0A7W7QQ94)
  N-acetyl-alpha-D-glucosamine 1-phosphate + UTP + H(+) = UDP-N-acetyl-alpha-D-glucosamine + diphosphate [RHEA:13509]
  alpha-D-glucosamine 1-phosphate + acetyl-CoA = N-acetyl-alpha-D-glucosamine 1-phosphate + CoA + H(+) [RHEA:13725]
